Organism: Cyclopterus lumpus. Proteins placed by automatic annotation (unreviewed entries).

Member: phosphoenolpyruvate carboxykinase (GTP) (EC 4.1.1.32). Genes: pck1 (A0A8C2WFC4)
  oxaloacetate + GTP = phosphoenolpyruvate + GDP + CO2 [RHEA:10388]
  L-seryl-[protein] + GTP = O-phospho-L-seryl-[protein] + GDP + H(+) [RHEA:64020]
Member: fructose-bisphosphatase (EC 3.1.3.11). Genes: LOC117735801 (A0A8C2WRE9), fbp2 (A0A8C2WUQ9), LOC117740493 (A0A8C2ZSH5)
  beta-D-fructose 1,6-bisphosphate + H2O = beta-D-fructose 6-phosphate + phosphate [RHEA:11064]
Member: glucose-6-phosphatase (EC 3.1.3.9). Genes: g6pca.2 (A0A8C3B0R5)
  D-glucose 6-phosphate + H2O = D-glucose + phosphate [RHEA:16689]
Member: triose-phosphate isomerase (EC 5.3.1.1); methylglyoxal synthase (EC 4.2.3.3). Genes: ENSCLMG00005002455.1 (A0A8C2WHB3), tpi1b (A0A8C2X1R1)
  D-glyceraldehyde 3-phosphate = dihydroxyacetone phosphate [RHEA:18585]
  dihydroxyacetone phosphate = methylglyoxal + phosphate [RHEA:17937]
Member: pyruvate carboxylase (EC 6.4.1.1). Genes: pcxb (A0A8C3A262)
  hydrogencarbonate + pyruvate + ATP = oxaloacetate + ADP + phosphate + H(+) [RHEA:20844]
Other members. Genes: g6pc3 (A0A8C2XK32), ENSCLMG00005009696.1 (A0A8C2XP66), pcxb (A0A8C3A3N8), g6pca.1 (A0A8C3B1F6)

Pathway: gluconeogenesis (carbohydrate biosynthesis) in Cyclopterus lumpus.
